MapMan bin: Lipid metabolism > fatty acid biosynthesis > mitochondrial fatty acid synthase (mtFAS) system > enoyl-ACP reductase (mtER)
Species: Setaria italica
Database: MapMan bin assignment (PLAZA 5.0)
Identifier: 5.1.5.7
Parent bin: Lipid metabolism > fatty acid biosynthesis > mitochondrial fatty acid synthase (mtFAS) system

Genes assigned to this bin (2):
- Seita.7G334200
- Seita.8G001500
